Organism: Populus trichocarpa
Source: MapMan bin assignment (PLAZA 5.0)

Component SGF11 (2):
- LOC7475005 (SAGA-associated factor 11)
- LOC7496793 (SAGA-associated factor 11)

Component UBP22 (3):
- LOC7458430 (ubiquitin C-terminal hydrolase 22)
- LOC7468698 (ubiquitin C-terminal hydrolase 22)
- LOC18111076 (ubiquitin C-terminal hydrolase 22)

Component SUS1/ENY2 (2):
LOC112325634, LOC7456232

MapMan bin: RNA biosynthesis > RNA polymerase II-dependent transcription > transcription co-activation > SAGA complex > DUB histone deubiquitinating module
Identifier: 15.3.4.3.2
Parent bin: RNA biosynthesis > RNA polymerase II-dependent transcription > transcription co-activation > SAGA complex
Child terms with annotated genes: RNA biosynthesis > RNA polymerase II-dependent transcription > transcription co-activation > SAGA complex > DUB histone deubiquitinating module > component SGF11 (2); RNA biosynthesis > RNA polymerase II-dependent transcription > transcription co-activation > SAGA complex > DUB histone deubiquitinating module > component UBP22 (3); RNA biosynthesis > RNA polymerase II-dependent transcription > transcription co-activation > SAGA complex > DUB histone deubiquitinating module > component SUS1/ENY2 (2)
